A KEGG organism pathway
Organism: Puntigrus tetrazona (Sumatra barb) (Eukaryotes > Animals > Fishes > Cypriniformes)
Projected from a reference pathway through KEGG orthologs, so not all of it need apply to this organism.

[Reaction sequence 1]
Step 1: Lactosylceramide => Lc3Cer. UDP-N-acetyl-D-glucosamine + Lactosylceramide <=> UDP + Lc3Cer (R05971, EC 2.4.1.206). Catalysed by beta-1,3-N-acetylglucosaminyltransferase 5: b3gnt5a (122353529), b3gnt5b (122356742).
Step 2: Lc3Cer => Lc4Cer. UDP-D-galactose + Lc3Cer <=> UDP + Lc4Cer (R06006, EC 2.4.1.86). Catalysed by beta-1,3-galactosyltransferase 1: b3galt1a (122347210), b3galt1b (122351257); beta-1,3-galactosyltransferase 2: 122327054, 122327055, b3galt11 (122327137), b3galt10.1 (122327209), b3galt2 (122327267), 122327840, 122327893, 122328076, 122328225, b3galt8 (122344989), 122348149, 122355741, 122362414.

[Further reactions]
Lc3Cer => Paragloboside. UDP-D-galactose + Lc3Cer <=> UDP + Paragloboside (R05977, EC 2.4.1.275, 2.4.1.-). Catalysed by beta-1,4-galactosyltransferase 1: b4galt1 (122346701), b4galt1l (122357674); beta-1,4-galactosyltransferase 2: b4galt2 (122324158); beta-1,4-galactosyltransferase 3: b4galt3 (122328588), si:dkey-199f5.8 (122360264); beta-1,4-galactosyltransferase 4: b4galt4 (122324890).
Lc4Cer => 3'-isoLM1. CMP-N-acetylneuraminate + Lc4Cer <=> CMP + 3'-isoLM1 (R06153, EC 2.4.3.6). Catalysed by N-acetyllactosaminide alpha-2,3-sialyltransferase (sialyltransferase 6): st3gal3a (122347055), st3gal3b (122356682); beta-galactoside alpha-2,3-sialyltransferase (sialyltransferase 4C): st3gal4 (122362879).
Paragloboside => nLc5Cer. UDP-N-acetyl-D-glucosamine + Paragloboside <=> UDP + nLc5Cer (R05975, EC 2.4.1.149). Catalysed by N-acetyllactosaminide beta-1,3-N-acetylglucosaminyltransferase: si:dkey-175m17.6 (122326776), b3gnt2a (122334157), si:dkey-160o24.3 (122357894), b3gnt2b (122361976); beta-1,3-N-acetylglucosaminyltransferase 3: b3gnt3.4 (122350844).
nLc5Cer => nLc6Cer. UDP-D-galactose + nLc5Cer <=> UDP + nLc6Cer (R06033, EC 2.4.1.-). Catalysed by beta-1,4-galactosyltransferase 1: b4galt1, b4galt1l; beta-1,4-galactosyltransferase 3: b4galt3, si:dkey-199f5.8; beta-1,4-galactosyltransferase 4: b4galt4.
nLc6Cer => nLc7Cer. UDP-N-acetyl-D-glucosamine + nLc6Cer <=> UDP + nLc7Cer (R05974, EC 2.4.1.149). Catalysed by N-acetyllactosaminide beta-1,3-N-acetylglucosaminyltransferase: si:dkey-175m17.6, b3gnt2a, si:dkey-160o24.3, b3gnt2b; beta-1,3-N-acetylglucosaminyltransferase 3: b3gnt3.4.
VI2Fuc-nLc6 => (Gal)3 (Glc)1 (GlcNAc)2 (LFuc)2 (Cer)1. GDP-L-fucose + VI2Fuc-nLc6 <=> GDP + G00081 (R06076, EC 2.4.1.152). Catalysed by 4-galactosyl-N-acetylglucosaminide 3-alpha-L-fucosyltransferase: fut9a (122362299).
(Gal)3 (Glc)1 (GlcNAc)2 (LFuc)2 (Cer)1 => Trifucosyl Lewis y. GDP-L-fucose + G00081 <=> GDP + Trifucosyl Lewis y (R06227, EC 2.4.1.152). Catalysed by 4-galactosyl-N-acetylglucosaminide 3-alpha-L-fucosyltransferase: fut9a.
nLc6Cer => V3Fuc-nLc6Cer. GDP-L-fucose + nLc6Cer <=> GDP + V3Fuc-nLc6Cer (R06038, EC 2.4.1.152). Catalysed by 4-galactosyl-N-acetylglucosaminide 3-alpha-L-fucosyltransferase: fut9a.
V3Fuc-nLc6Cer => V3Fuc,III3Fuc-nLc6Cer. GDP-L-fucose + V3Fuc-nLc6Cer <=> GDP + V3Fuc,III3Fuc-nLc6Cer (R06221, EC 2.4.1.152). Catalysed by 4-galactosyl-N-acetylglucosaminide 3-alpha-L-fucosyltransferase: fut9a.
nLc6Cer => III3Fuc-nLc6Cer. GDP-L-fucose + nLc6Cer <=> GDP + III3Fuc-nLc6Cer (R06230, EC 2.4.1.152). Catalysed by 4-galactosyl-N-acetylglucosaminide 3-alpha-L-fucosyltransferase: fut9a.
IV2Fuc-nLc4Cer => III3,IV2Fuc-nLc4Cer. GDP-L-fucose + IV2Fuc-nLc4Cer <=> GDP + III3,IV2Fuc-nLc4Cer (R06095, EC 2.4.1.152). Catalysed by 4-galactosyl-N-acetylglucosaminide 3-alpha-L-fucosyltransferase: fut9a.
Paragloboside => III3Fuc-nLc4Cer. GDP-L-fucose + Paragloboside <=> GDP + III3Fuc-nLc4Cer (R06025, EC 2.4.1.152). Catalysed by 4-galactosyl-N-acetylglucosaminide 3-alpha-L-fucosyltransferase: fut9a.
Sialyl-3-paragloboside => 3',8'-LD1. CMP-N-acetylneuraminate + Sialyl-3-paragloboside <=> CMP + 3',8'-LD1 (R06032, EC 2.4.3.8). Catalysed by alpha-N-acetylneuraminate alpha-2,8-sialyltransferase (sialyltransferase 8A): st8sia1 (122342725).
Sialyl-3-paragloboside => IV3NeuAc,III3Fuc-nLc4Cer. GDP-L-fucose + Sialyl-3-paragloboside <=> GDP + IV3NeuAc,III3Fuc-nLc4Cer (R06075, EC 2.4.1.-). Catalysed by galactoside alpha-1,3-fucosyltransferase 7: 122326700, 122345081.
nLc8Cer => (Gal)4 (Glc)1 (GlcNAc)3 (LFuc)1 (Cer)1. GDP-L-fucose + nLc8Cer <=> GDP + G00084 (R06039, EC 2.4.1.152). Catalysed by 4-galactosyl-N-acetylglucosaminide 3-alpha-L-fucosyltransferase: fut9a.
(Gal)4 (Glc)1 (GlcNAc)3 (LFuc)1 (Cer)1 => (Gal)4 (Glc)1 (GlcNAc)3 (LFuc)2 (Cer)1. GDP-L-fucose + G00084 <=> GDP + G00085 (R06222, EC 2.4.1.152). Catalysed by 4-galactosyl-N-acetylglucosaminide 3-alpha-L-fucosyltransferase: fut9a.
(Gal)4 (Glc)1 (GlcNAc)3 (LFuc)2 (Cer)1 => (Gal)4 (Glc)1 (GlcNAc)3 (LFuc)3 (Cer)1. GDP-L-fucose + G00085 <=> GDP + G00086 (R06224, EC 2.4.1.152). Catalysed by 4-galactosyl-N-acetylglucosaminide 3-alpha-L-fucosyltransferase: fut9a.

The pathway described above: Glycosphingolipid biosynthesis - lacto and neolacto series - Puntigrus tetrazona (Sumatra barb)
KEGG pathway ptet00601
Class: Metabolism > Glycan biosynthesis and metabolism

[Modules complete in this genome]
Glycosphingolipid biosynthesis, lacto-series, LacCer => Lc4Cer (M00070)
Glycosphingolipid biosynthesis, neolacto-series, LacCer => nLc4Cer (M00071)
